Terpenoid backbone biosynthesis - Brochothrix thermosphacta
KEGG pathway bths00900
Organism: Brochothrix thermosphacta (Prokaryotes > Bacteria > Bacilli > Brochothrix)
Projected from a reference pathway through KEGG orthologs, so not all of it need apply to this organism.
Class: Metabolism > Metabolism of terpenoids and polyketides

[C10-C20 isoprenoid biosynthesis, bacteria (module M00364, complete in this genome)]
1. Dimethylallyl diphosphate + Isopentenyl diphosphate => Geranyl diphosphate. Dimethylallyl diphosphate + Isopentenyl diphosphate <=> Diphosphate + Geranyl diphosphate (R01658, EC 2.5.1.1). Catalysed by geranylgeranyl diphosphate synthase, type II: CNY62_09560.
2. Geranyl diphosphate + Isopentenyl diphosphate => trans,trans-Farnesyl diphosphate. Geranyl diphosphate + Isopentenyl diphosphate <=> Diphosphate + trans,trans-Farnesyl diphosphate (R02003, EC 2.5.1.10). Catalysed by geranylgeranyl diphosphate synthase, type II: CNY62_09560.
3. trans,trans-Farnesyl diphosphate + Isopentenyl diphosphate => Geranylgeranyl diphosphate. trans,trans-Farnesyl diphosphate + Isopentenyl diphosphate <=> Diphosphate + Geranylgeranyl diphosphate (R02061, EC 2.5.1.29). Catalysed by geranylgeranyl diphosphate synthase, type II: CNY62_09560.

[C5 isoprenoid biosynthesis, mevalonate pathway (module M00095, partly present)]
1. Acetyl-CoA <=> Acetoacetyl-CoA. 2 Acetyl-CoA <=> CoA + Acetoacetyl-CoA (R00238, EC 2.3.1.9). Catalysed by acetyl-CoA C-acetyltransferase: CNY62_01720, CNY62_09120.
2. Acetoacetyl-CoA + Acetyl-CoA => (S)-3-Hydroxy-3-methylglutaryl-CoA. (S)-3-Hydroxy-3-methylglutaryl-CoA + CoA <=> Acetyl-CoA + H2O + Acetoacetyl-CoA (R01978, EC 2.3.3.10). Catalysed by hydroxymethylglutaryl-CoA synthase: CNY62_01715.
3. (S)-3-Hydroxy-3-methylglutaryl-CoA => (R)-Mevalonate. Reaction R02082. No gene is listed for this step.
4. (R)-Mevalonate => (R)-5-Phosphomevalonate. ATP + (R)-Mevalonate <=> ADP + (R)-5-Phosphomevalonate (R02245, EC 2.7.1.36). Catalysed by mevalonate kinase: mvk (CNY62_05480).
5. (R)-5-Phosphomevalonate => (R)-5-Diphosphomevalonate. ATP + (R)-5-Phosphomevalonate <=> ADP + (R)-5-Diphosphomevalonate (R03245, EC 2.7.4.2). Catalysed by phosphomevalonate kinase: CNY62_05490.
6. (R)-5-Diphosphomevalonate => Isopentenyl diphosphate. ATP + (R)-5-Diphosphomevalonate <=> ADP + Orthophosphate + Isopentenyl diphosphate + CO2 (R01121, EC 4.1.1.33). Catalysed by diphosphomevalonate decarboxylase: mvaD (CNY62_05485).
7. Isopentenyl diphosphate <=> Dimethylallyl diphosphate (R01123, EC 5.3.3.2). Catalysed by isopentenyl-diphosphate Delta-isomerase: CNY62_02855.

[C5 isoprenoid biosynthesis, non-mevalonate pathway (module M00096, partly present)]
1. D-Glyceraldehyde 3-phosphate + Pyruvate <=> 1-Deoxy-D-xylulose 5-phosphate. Pyruvate + D-Glyceraldehyde 3-phosphate <=> 1-Deoxy-D-xylulose 5-phosphate + CO2 (R05636, EC 2.2.1.7). Catalysed by 1-deoxy-D-xylulose-5-phosphate synthase: dxs (CNY62_09565).
2. 1-Deoxy-D-xylulose 5-phosphate => 2-C-Methyl-D-erythritol 4-phosphate. 2-C-Methyl-D-erythritol 4-phosphate + NADP+ <=> 1-Deoxy-D-xylulose 5-phosphate + NADPH + H+ (R05688, EC 1.1.1.267). Catalysed by 1-deoxy-D-xylulose-5-phosphate reductoisomerase: CNY62_12625.
3. 2-C-Methyl-D-erythritol 4-phosphate => 4-(Cytidine 5'-diphospho)-2-C-methyl-D-erythritol. 2-C-Methyl-D-erythritol 4-phosphate + CTP <=> 4-(Cytidine 5'-diphospho)-2-C-methyl-D-erythritol + Diphosphate (R05633, EC 2.7.7.60). Catalysed by 2-C-methyl-D-erythritol 4-phosphate cytidylyltransferase: ispD (CNY62_06345).
4. 4-(Cytidine 5'-diphospho)-2-C-methyl-D-erythritol => 2-Phospho-4-(cytidine 5'-diphospho)-2-C-methyl-D-erythritol. 4-(Cytidine 5'-diphospho)-2-C-methyl-D-erythritol + ATP <=> 2-Phospho-4-(cytidine 5'-diphospho)-2-C-methyl-D-erythritol + ADP (R05634, EC 2.7.1.148). Catalysed by 4-diphosphocytidyl-2-C-methyl-D-erythritol kinase: CNY62_06145.
5. 2-Phospho-4-(cytidine 5'-diphospho)-2-C-methyl-D-erythritol => 2-C-Methyl-D-erythritol 2,4-cyclodiphosphate. 2-Phospho-4-(cytidine 5'-diphospho)-2-C-methyl-D-erythritol <=> 2-C-Methyl-D-erythritol 2,4-cyclodiphosphate + CMP (R05637, EC 4.6.1.12). Catalysed by 2-C-methyl-D-erythritol 2,4-cyclodiphosphate synthase: CNY62_06350.
6. 2-C-Methyl-D-erythritol 2,4-cyclodiphosphate => 1-Hydroxy-2-methyl-2-butenyl 4-diphosphate. Reaction R08689 or R10859. No gene is listed for this step.
7. 1-Hydroxy-2-methyl-2-butenyl 4-diphosphate => Isopentenyl diphosphate. Reaction R05884. No gene is listed for this step.
8. Isopentenyl diphosphate <=> Dimethylallyl diphosphate. Reaction R01123 (CNY62_02855), as in step 7 of module M00095.

[Further reactions]
* (S)-3-Hydroxy-3-methylglutaryl-CoA <=> (R)-Mevalonate. (R)-Mevalonate + CoA + 2 NAD+ <=> (S)-3-Hydroxy-3-methylglutaryl-CoA + 2 NADH + 2 H+ (R02081, EC 1.1.1.88). Catalysed by hydroxymethylglutaryl-CoA reductase: CNY62_01725.
* trans,trans-Farnesyl diphosphate => di-trans,poly-cis-Undecaprenyl diphosphate. trans,trans-Farnesyl diphosphate + 8 Isopentenyl diphosphate <=> di-trans,poly-cis-Undecaprenyl diphosphate + 8 Diphosphate (R06447, EC 2.5.1.31). Catalysed by undecaprenyl diphosphate synthase: CNY62_12635.
* trans,trans-Farnesyl diphosphate => all-trans-Heptaprenyl diphosphate. trans,trans-Farnesyl diphosphate + 4 Isopentenyl diphosphate <=> all-trans-Heptaprenyl diphosphate + 4 Diphosphate (R09247, EC 2.5.1.30). Catalysed by heptaprenyl diphosphate synthase component 2: CNY62_09835.

[Modules complete in this genome]
* C10-C20 isoprenoid biosynthesis, bacteria (M00364)
